Organism: Cucumis sativus
Source: MapMan bin assignment (MapMan store resource 536)

Genes assigned to this bin (1):
- csav3_2g016500

MapMan bin: Cell division > DNA replication > elongation > DNA polymerase alpha complex > catalytic component POLA1
Identifier: 13.1.3.1.1
Parent bin: Cell division > DNA replication > elongation > DNA polymerase alpha complex
